A KEGG organism pathway
Organism: Prosopis cineraria (Eukaryotes > Plants > Eudicots > Pea family)
Derived from the reference map by orthology, which does not show that the pathway is active here.

Reaction sequence 1
(1) D-Ribulose 1,5-bisphosphate => 2-Phosphoglycolate + 3-Phospho-D-glycerate. D-Ribulose 1,5-bisphosphate + Oxygen <=> 3-Phospho-D-glycerate + 2-Phosphoglycolate (R03140, EC 4.1.1.39). Catalysed by ribulose-bisphosphate carboxylase large chain: rbcL (55764249), 129298701, 129298702; ribulose-bisphosphate carboxylase small chain: 129293139, 129293357.
(2) 2-Phosphoglycolate => Glycolate. 2-Phosphoglycolate + H2O <=> Glycolate + Orthophosphate (R01334, EC 3.1.3.18). Catalysed by phosphoglycolate phosphatase: 129286577, 129288062.
(3) Glycolate + Oxygen <=> Glyoxylate + Hydrogen peroxide (R00475, EC 1.1.3.15). Catalysed by (S)-2-hydroxy-acid oxidase: 129305157, 129288136, 129288139, 129315564.
(4) Hydrogen peroxide => Oxygen. 2 Hydrogen peroxide <=> Oxygen + 2 H2O (R00009, EC 1.11.1.6). Catalysed by catalase: 129318256, 129300030, 129286977.
(5) From the product of step 3: Glyoxylate + L-Glutamate => 2-Oxoglutarate + Glycine. Glycine + 2-Oxoglutarate <=> Glyoxylate + L-Glutamate (R00372, EC 2.6.1.4, 2.6.1.44). Catalysed by alanine-glyoxylate transaminase / serine-glyoxylate transaminase / serine-pyruvate transaminase: 129318191, 129301632; glutamate--glyoxylate aminotransferase: 129322369, 129298615.
* Alternative to step 5: Glyoxylate => Glycine. L-Alanine + Glyoxylate <=> Pyruvate + Glycine (R00369, EC 2.6.1.44). Catalysed by alanine-glyoxylate transaminase / serine-glyoxylate transaminase / serine-pyruvate transaminase: 129318191, 129301632; glutamate--glyoxylate aminotransferase: 129322369, 129298615.
(6) Glycine => L-Serine. 5,10-Methylenetetrahydrofolate + Glycine + H2O <=> Tetrahydrofolate + L-Serine (R00945, EC 2.1.2.1). Catalysed by glycine hydroxymethyltransferase: 129292515, 129305954, 129307721, 129294304, 129320785, 129322824, 129299159, 129285832, 129303602.
(7) L-Serine + Glyoxylate <=> Hydroxypyruvate + Glycine (R00588, EC 2.6.1.45). Catalysed by alanine-glyoxylate transaminase / serine-glyoxylate transaminase / serine-pyruvate transaminase: 129318191, 129301632.
(8) Hydroxypyruvate => D-Glycerate. D-Glycerate + NAD+ <=> Hydroxypyruvate + NADH + H+ (R01388, EC 1.1.1.29, 1.1.1.81). Catalysed by glycerate dehydrogenase: 129293023; glyoxylate/hydroxypyruvate reductase: 129291772, 129295469, 129288867, 129288912, 129289229, 129289230, 129289232, 129289547, 129289550, 129289651. Alternatively: D-Glycerate + NADP+ <=> Hydroxypyruvate + NADPH + H+ (R01392, EC 1.1.1.79, 1.1.1.81). Catalysed by glyoxylate/hydroxypyruvate reductase: 129291772, 129295469, 129288867, 129288912, 129289229, 129289230, 129289232, 129289547, 129289550, 129289651; glyoxylate/succinic semialdehyde reductase: 129288344, 129290550, 129290592.
(9) D-Glycerate => 3-Phospho-D-glycerate. ATP + D-Glycerate <=> ADP + 3-Phospho-D-glycerate (R01514, EC 2.7.1.31). Catalysed by D-glycerate 3-kinase: 129290169.
(10) From the product of step 7: Glycine => Ammonia. Glycine + Tetrahydrofolate + NAD+ <=> 5,10-Methylenetetrahydrofolate + Ammonia + CO2 + NADH + H+ (R01221, EC 1.4.1.27). Catalysed by glycine cleavage system P protein (glycine dehydrogenase): 129302207; dihydrolipoyl dehydrogenase: 129293605, 129307861, 129321714, 129310030; glycine cleavage system T protein (aminomethyltransferase): 129293353; glycine cleavage system H protein: 129311602, 129286671.

Reaction sequence 2
(1) Acetyl-CoA + Oxaloacetate <=> Citrate. Citrate + CoA <=> Acetyl-CoA + H2O + Oxaloacetate (R00351, EC 2.3.3.1). Catalysed by citrate synthase: 129313183, 129302495.
(2) Citrate <=> cis-Aconitate. Citrate <=> cis-Aconitate + H2O (R01325, EC 4.2.1.3). Catalysed by aconitate hydratase: 129321564, 129309650, 129315440.
(3) cis-Aconitate <=> Isocitrate. Isocitrate <=> cis-Aconitate + H2O (R01900, EC 4.2.1.3). Catalysed by aconitate hydratase: 129321564, 129309650, 129315440.
(4) Isocitrate => Glyoxylate. Isocitrate <=> Succinate + Glyoxylate (R00479, EC 4.1.3.1). Catalysed by isocitrate/methylisocitrate lyase: 129314511.
(5) Acetyl-CoA + Glyoxylate <=> (S)-Malate. (S)-Malate + CoA <=> Acetyl-CoA + H2O + Glyoxylate (R00472, EC 2.3.3.9). Catalysed by malate synthase: 129320294.
(6) (S)-Malate <=> Oxaloacetate. (S)-Malate + NAD+ <=> Oxaloacetate + NADH + H+ (R00342, EC 1.1.1.37). Catalysed by malate dehydrogenase: 129321884, 129309852, 129286896; malate dehydrogenase: 129293791, 129321112, 129323197, 129285698, 129315510.

Further reactions
* Acetyl-CoA => Acetoacetyl-CoA. 2 Acetyl-CoA <=> CoA + Acetoacetyl-CoA (R00238, EC 2.3.1.9). Catalysed by acetyl-CoA C-acetyltransferase: 129307496, 129285345, 129303845.
* Formate <=> CO2. Formate + NAD+ <=> H+ + CO2 + NADH (R00519, EC 1.17.1.9). Catalysed by formate dehydrogenase: 129303195.
* Oxalate => Oxalyl-CoA. ATP + Oxalate + CoA <=> AMP + Diphosphate + Oxalyl-CoA (R01558, EC 6.2.1.8). Catalysed by oxalate---CoA ligase: 129293080.
* Glycolate <=> Glyoxylate. Glycolate + NADP+ <=> Glyoxylate + NADPH + H+ (R00465, EC 1.1.1.79). Catalysed by glyoxylate/hydroxypyruvate reductase: 129291772, 129295469, 129288867, 129288912, 129289229, 129289230, 129289232, 129289547, 129289550, 129289651; glyoxylate/succinic semialdehyde reductase: 129288344, 129290550, 129290592.
* Glycolate <=> Glyoxylate. Glycolate + NAD+ <=> Glyoxylate + NADH + H+ (R00717, EC 1.1.1.29). Catalysed by glycerate dehydrogenase: 129293023.
* L-Glutamate => L-Glutamine. ATP + L-Glutamate + Ammonia <=> ADP + Orthophosphate + L-Glutamine (R00253, EC 6.3.1.2). Catalysed by glutamine synthetase: 129292782, 129295483, 129309070, 129297846, 129303149, 129315802.
* L-Glutamine + 2-Oxoglutarate => L-Glutamate. 2 L-Glutamate + 2 Oxidized ferredoxin <=> L-Glutamine + 2-Oxoglutarate + 2 Reduced ferredoxin + 2 H+ (R00021, EC 1.4.7.1). Catalysed by glutamate synthase (ferredoxin): 129287538.
* Acetate => Acetyl-CoA. ATP + Acetate + CoA <=> AMP + Diphosphate + Acetyl-CoA (R00235, EC 6.2.1.1). Catalysed by acetyl-CoA synthetase: 129306085, 129306123; acetate/butyrate---CoA ligase: 129292053, 129309745.
* N-Formylderivatives => Formate. Formamide + H2O <=> Formate + Ammonia (R00524, EC 3.5.1.49). Catalysed by formamidase: 129322004.
* N-Formylderivatives => Formate. 10-Formyltetrahydrofolate + H2O <=> Formate + Tetrahydrofolate (R00944, EC 3.5.1.10). Catalysed by formyltetrahydrofolate deformylase: 129310679, 129311618.

Compounds on the reference map, across all species
Oxygen; CO2; Ammonia; Pyruvate; Acetyl-CoA; L-Glutamate; 2-Oxoglutarate; Hydrogen peroxide; Acetate; Oxaloacetate; Glycine; Succinate; Glyoxylate; Formate; L-Glutamine; L-Serine; Succinyl-CoA; Propanoyl-CoA; Glycerone phosphate; Butanoyl-CoA; (S)-Malate; Citrate; Glycolate; Hydroxypyruvate; 3-Phospho-D-glycerate; Oxalate; D-Glycerate; Glycolaldehyde; Isocitrate; Oxalyl-CoA; Acetoacetyl-CoA; cis-Aconitate; meso-Tartaric acid; 2-Phospho-D-glycerate; (S)-Methylmalonyl-CoA; Formyl-CoA; Crotonoyl-CoA; Pentanoyl-CoA; (R,R)-Tartaric acid; Dihydroxyfumarate; 2-Phosphoglycolate; 4-Hydroxy-2-oxoglutarate; 2-Hydroxy-3-oxopropanoate; D-Ribulose 1,5-bisphosphate; (R)-Methylmalonyl-CoA; Ethylene glycol; Mesaconate; 3-Ethylmalate; 3-Oxalomalate; 3-Propylmalate; Formyl phosphate; 2-Hydroxy-3-oxoadipate; 2-Hydroxy-3-oxosuccinate; trans-2,3-Epoxysuccinate; (R)-3-Hydroxybutanoyl-CoA; L-threo-3-Methylaspartate; L-Malyl-CoA; L-erythro-3-Methylmalyl-CoA; 2-Methylfumaryl-CoA; N-Formylderivatives; (2S)-Ethylmalonyl-CoA; (2S)-Methylsuccinyl-CoA; (2R)-Ethylmalonyl-CoA; D-Ribulose 1-phosphate

The pathway described above: Glyoxylate and dicarboxylate metabolism - Prosopis cineraria
KEGG pathway pcin00630
Class: Metabolism > Carbohydrate metabolism

Modules complete in this genome
* Glyoxylate cycle (M00012)
* Glycine cleavage system (M00621)
* Photorespiration (M00532)

Related pathways
* Glycolysis / Gluconeogenesis; Citrate cycle (TCA cycle); Pentose phosphate pathway; Ascorbate and aldarate metabolism; Fatty acid degradation; Purine metabolism; Alanine, aspartate and glutamate metabolism; Glycine, serine and threonine metabolism; Pyruvate metabolism; Carbon fixation by Calvin cycle; Vitamin B6 metabolism; Nitrogen metabolism
